Organism: Thermovibrio guaymasensis. Proteins placed by automatic annotation (unreviewed entries).

Sub-pathway: chorismate from D-erythrose 4-phosphate and phosphoenolpyruvate
Step 3 of 7: 3-dehydroquinate dehydratase (EC 4.2.1.10). Genes: aroD (C7457_0410, A0A420W8A1)
  3-dehydroquinate = 3-dehydroshikimate + H2O [RHEA:21096]
Step 4 of 7: shikimate dehydrogenase (NADP(+)) (EC 1.1.1.25). Genes: aroE (C7457_1391, A0A420W5X9)
  shikimate + NADP(+) = 3-dehydroshikimate + NADPH + H(+) [RHEA:17737]
Step 5 of 7: shikimate kinase (EC 2.7.1.71). Genes: aroK (C7457_1102, A0A420W6D0)
  shikimate + ATP = 3-phosphoshikimate + ADP + H(+) [RHEA:13121]
Step 6 of 7: 3-phosphoshikimate 1-carboxyvinyltransferase (EC 2.5.1.19). Genes: aroA (C7457_0405, A0A420W894)
  3-phosphoshikimate + phosphoenolpyruvate = 5-O-(1-carboxyvinyl)-3-phosphoshikimate + phosphate [RHEA:21256]
Step 7 of 7: chorismate synthase (EC 4.2.3.5). Genes: aroC (C7457_1607, A0A420W5P6)
  5-O-(1-carboxyvinyl)-3-phosphoshikimate = chorismate + phosphate [RHEA:21020]

Pathway: chorismate biosynthesis (metabolic intermediate biosynthesis) in Thermovibrio guaymasensis.
